L-lysine degradation via saccharopine pathway in Aquirufa antheringensis

Class: Amino-acid degradation. Proteins placed by automatic annotation (unreviewed entries).

Sub-pathway: glutaryl-CoA from L-lysine
Step 6 of 6: dihydrolipoyllysine-residue succinyltransferase (EC 2.3.1.61). Genes: odhB (EWU20_08675, A0A4Q9BA37)
  N(6)-[(R)-dihydrolipoyl]-L-lysyl-[protein] + succinyl-CoA = N(6)-[(R)-S(8)-succinyldihydrolipoyl]-L-lysyl-[protein] + CoA [RHEA:15213]
